L-phenylalanine degradation IV (mammalian, via side chain) in Chlorella ohadii
Subsystem of Chlorella Ohadii GEM (fayazsoleymani/c_ohadii_GEM), a genome-scale metabolic model of Chlorella ohadii. It holds 4 reactions and 11 genes.

reaction | equation | compartment | EC | gene rule | PMID
RXN-10817: phenylethylamine oxidase | H2O + oxygen + 2-phenylethylamine → ammonium + hydrogen peroxide + phenylacetaldehyde | extracellular | 1.4.3.21, 1.4.3.4 | KAI7838053.1 or KAI7845494.1 | -
RXN-10815: phenylpyruvate dioxygenase | oxygen + 3-phenyl-2-oxopropanoate → CO2 + (2-hydroxyphenyl)acetate | cytoplasm | 1.13.11.27 | KAI7838945.1 or KAI7838946.1 | -
RXN-10814: phenylalanine transaminase;glutamate:phenylalanine aminotransferase;L-phenylalanine:2-oxoglutarate aminotransferase;L-phenylalanine aminotransferase;L-phenylalanine transaminase;glutamate:phenylpyruvate aminotransferase | L-glutamate + 3-phenyl-2-oxopropanoate → 2-oxoglutarate + L-phenylalanine | cytoplasm | 2.6.1.1, 2.6.1.57, 2.6.1.27 | KAI7841624.1 or (KAI7836238.1 and KAI7840509.1 and KAI7843901.1 and KAI7844946.1) or KAI7842681.1 | -
PHENYLALANINE-DECARBOXYLASE-RXN: phenylalanine decarboxylase;aromatic amino acid decarboxylase;L-phenylalanine decarboxylase | H+ + L-phenylalanine → CO2 + 2-phenylethylamine | cytoplasm | 4.1.1.28, 4.1.1.53 | KAI7846108.1 | -

Genes: KAI7838053.1, KAI7845494.1, KAI7846108.1, KAI7838945.1, KAI7838946.1, KAI7841624.1, KAI7836238.1, KAI7840509.1, KAI7843901.1, KAI7844946.1, KAI7842681.1